# Cell wall organisation > cellulose > cellulose modification

Organism: Oropetium thomaeum
Source: MapMan bin assignment (PLAZA 5.0)

Cell wall organisation > cellulose > cellulose modification > class-B endo-1,4-beta-glucanase (2):
Ot_Chr1_g04108, Ot_Chr2_g16012

Cell wall organisation > cellulose > cellulose modification > class-C endo-1,4-beta-glucanase (3):
Ot_Chr6_g02062 Ot_Chr5_g03231 Ot_Chr3_gn34729

Identifier: 21.1.3
Parent bin: Cell wall organisation > cellulose
Child terms with annotated genes: Cell wall organisation > cellulose > cellulose modification > class-B endo-1,4-beta-glucanase (2); Cell wall organisation > cellulose > cellulose modification > class-C endo-1,4-beta-glucanase (3)
